# Coenzyme metabolism > chlorophyll metabolism > chlorophyll biosynthesis > magnesium-chelatase complex > component CHLH

Organism: Cardamine hirsuta
Source: MapMan bin assignment (PLAZA 5.0)

Genes assigned to this bin (1):
- CARHR199810

Identifier: 7.13.1.1.2
Parent bin: Coenzyme metabolism > chlorophyll metabolism > chlorophyll biosynthesis > magnesium-chelatase complex
